RNA processing > organelle machinery > RNA modification > C-to-U RNA editing > PPR-type RNA editing factor activities > RNA editing factor (MEF11)
Manihot esculenta, MapMan bin assignment (MapMan store resource 540)

Identifier: 16.6.2.2.4.9
Parent bin: RNA processing > organelle machinery > RNA modification > C-to-U RNA editing > PPR-type RNA editing factor activities

Genes assigned to this bin (1):
- LOC110601127 (pentatricopeptide repeat-containing protein At4g14850)
